L-tryptophan biosynthesis in Lepidopterella palustris CBS 459.81

Class: Amino-acid biosynthesis. Proteins placed by automatic annotation (unreviewed entries).

Sub-pathway: L-tryptophan from chorismate
Step 4 of 5: indole-3-glycerol-phosphate synthase (EC 4.1.1.48); phosphoribosylanthranilate isomerase (EC 5.3.1.24); anthranilate synthase (EC 4.1.3.27). Genes: K432DRAFT_306968 (A0A8E2E2V1)
  1-(2-carboxyphenylamino)-1-deoxy-D-ribulose 5-phosphate + H(+) = (1S,2R)-1-C-(indol-3-yl)glycerol 3-phosphate + CO2 + H2O [RHEA:23476]
  N-(5-phospho-beta-D-ribosyl)anthranilate = 1-(2-carboxyphenylamino)-1-deoxy-D-ribulose 5-phosphate [RHEA:21540]
  chorismate + L-glutamine = anthranilate + pyruvate + L-glutamate + H(+) [RHEA:21732]
Step 5 of 5: tryptophan synthase (EC 4.2.1.20). Genes: K432DRAFT_429283 (A0A8E2E1F6)
  (1S,2R)-1-C-(indol-3-yl)glycerol 3-phosphate + L-serine = D-glyceraldehyde 3-phosphate + L-tryptophan + H2O [RHEA:10532]

Not placed at a step:
Other members. Genes: K432DRAFT_377354 (A0A8E2EKL6)
